A KEGG organism pathway
Organism: Georgenia sp. TF02-10 (Prokaryotes > Bacteria > Actinomycetota > Georgenia)
The steps and any description are KEGG's general ones. This genome's genes are matched to them by orthology.
Only part of this genome's gene assignments is listed here.

[Reaction sequence 1]
(1) 3-Phospho-D-glycerate <=> 3-Phosphonooxypyruvate. 3-Phospho-D-glycerate + NAD+ <=> 3-Phosphonooxypyruvate + NADH + H+ (R01513, EC 1.1.1.95). Catalysed by D-3-phosphoglycerate dehydrogenase / 2-oxoglutarate reductase: serA (MF406_06990).
(2) 3-Phosphonooxypyruvate <=> O-Phospho-L-serine. O-Phospho-L-serine + 2-Oxoglutarate <=> 3-Phosphonooxypyruvate + L-Glutamate (R04173, EC 2.6.1.52). Catalysed by phosphoserine aminotransferase: serC (MF406_03860).
(3) O-Phospho-L-serine => L-Serine. O-Phospho-L-serine + H2O <=> L-Serine + Orthophosphate (R00582, EC 3.1.3.3). Catalysed by phosphoserine phosphatase: serB (MF406_07645).

[Reaction sequence 2 (genes listed for only part of it)]
(1) Glycine + Lipoylprotein => [Protein]-S8-aminomethyldihydrolipoyllysine + CO2. Reaction R03425.
(2) [Protein]-S8-aminomethyldihydrolipoyllysine + Tetrahydrofolate <=> Dihydrolipoylprotein + 5,10-Methylenetetrahydrofolate + Ammonia (R04125, EC 2.1.2.10). Catalysed by glycine cleavage system T protein (aminomethyltransferase): gcvT (MF406_10310), gcvT (MF406_18195).
(3) Dihydrolipoylprotein => Lipoylprotein. Dihydrolipoylprotein + NAD+ <=> Lipoylprotein + NADH + H+ (R03815, EC 1.8.1.4). Catalysed by dihydrolipoyl dehydrogenase: lpdA (MF406_10535), lpdA (MF406_18210).
(4) From the substrate of step 2: Glycine + Tetrahydrofolate => Ammonia + 5,10-Methylenetetrahydrofolate. Glycine + Tetrahydrofolate + NAD+ <=> 5,10-Methylenetetrahydrofolate + Ammonia + CO2 + NADH + H+ (R01221, EC 1.4.1.27). Catalysed by dihydrolipoyl dehydrogenase: lpdA; glycine cleavage system T protein (aminomethyltransferase): gcvT; glycine cleavage system H protein: gcvH (MF406_10305).

[Further reactions]
  L-Homoserine => O-Phospho-L-homoserine. ATP + L-Homoserine <=> ADP + O-Phospho-L-homoserine (R01771, EC 2.7.1.39). Catalysed by homoserine kinase: thrB (MF406_13610).
  O-Phospho-L-homoserine => L-Threonine. O-Phospho-L-homoserine + H2O <=> L-Threonine + Orthophosphate (R01466, EC 4.2.3.1). Catalysed by threonine synthase: thrC (MF406_13615).
  L-Serine => Pyruvate. L-Serine <=> Pyruvate + Ammonia (R00220, EC 4.3.1.19). Catalysed by threonine dehydratase: ilvA (MF406_04985).
  L-Threonine => 2-Oxobutanoate. L-Threonine <=> 2-Oxobutanoate + Ammonia (R00996, EC 4.3.1.19). Catalysed by threonine dehydratase: ilvA.
  L-Serine => L-Tryptophan. L-Serine + Indoleglycerol phosphate <=> L-Tryptophan + D-Glyceraldehyde 3-phosphate + H2O (R02722, EC 4.2.1.20). Catalysed by tryptophan synthase alpha chain: trpA (MF406_08140).
  D-Glycerate => 2-Phospho-D-glycerate. D-Glycerate + ATP <=> 2-Phospho-D-glycerate + ADP (R08572, EC 2.7.1.165). Catalysed by glycerate 2-kinase: MF406_00885, MF406_04850.

The pathway described above: Glycine, serine and threonine metabolism - Georgenia sp. TF02-10
KEGG pathway gew00260
Class: Metabolism > Amino acid metabolism

[Modules complete in this genome]
  Serine biosynthesis, glycerate-3P => serine (M00020)
